DNA replication in Phascolarctos cinereus

Class: Genetic information processing. Proteins placed by automatic annotation (unreviewed entries).

Member: ribonucleoside-diphosphate reductase (EC 1.17.4.1). Genes: RRM1 (A0A6P5IMZ1)
  a 2'-deoxyribonucleoside 5'-diphosphate + [thioredoxin]-disulfide + H2O = a ribonucleoside 5'-diphosphate + [thioredoxin]-dithiol [RHEA:23252]
